Organism: Bifidobacterium aquikefiri. Proteins placed by automatic annotation (unreviewed entries).

Sub-pathway: adenosylcobalamin from cob(II)yrinate a,c-diamide
Step 2 of 7: corrinoid adenosyltransferase (EC 2.5.1.17). Genes: BAQU_0086 (A0A261GCA0)
  2 cob(II)alamin + reduced [electron-transfer flavoprotein] + 2 ATP = 2 adenosylcob(III)alamin + 2 triphosphate + oxidized [electron-transfer flavoprotein] + 3 H(+) [RHEA:28671]
  2 cob(II)yrinate a,c diamide + reduced [electron-transfer flavoprotein] + 2 ATP = 2 adenosylcob(III)yrinate a,c-diamide + 2 triphosphate + oxidized [electron-transfer flavoprotein] + 3 H(+) [RHEA:11528]

Pathway: adenosylcobalamin biosynthesis (cofactor biosynthesis) in Bifidobacterium aquikefiri.
